Inositol phosphate metabolism - Mycolicibacterium aubagnense
KEGG pathway maub00562
Organism: Mycolicibacterium aubagnense (Prokaryotes > Bacteria > Actinomycetota > Mycolicibacterium)
Projected from a reference pathway through KEGG orthologs, so not all of it need apply to this organism.
Only part of this genome's gene assignments is listed here.
Class: Metabolism > Carbohydrate metabolism

Reactions:
- 1D-myo-Inositol 3-phosphate => myo-Inositol. 1D-myo-Inositol 3-phosphate + H2O <=> myo-Inositol + Orthophosphate (R01187, EC 3.1.3.25). Catalysed by myo-inositol-1(or 4)-monophosphatase: MAUB_03390, impA (MAUB_10680), MAUB_56790.
- 1-Phosphatidyl-D-myo-inositol => Inositol 1-phosphate. 1-Phosphatidyl-D-myo-inositol + H2O <=> Inositol 1-phosphate + 1,2-Diacyl-sn-glycerol (R03332, EC 3.1.4.3). Catalysed by phospholipase C: MAUB_15100, MAUB_20640.
- Inositol 1-phosphate => myo-Inositol. Inositol 1-phosphate + H2O <=> myo-Inositol + Orthophosphate (R01185, EC 3.1.3.25). Catalysed by myo-inositol-1(or 4)-monophosphatase: MAUB_03390, impA, MAUB_56790.
- 3-Oxopropanoate => Acetyl-CoA. 3-Oxopropanoate + CoA + NAD+ <=> Acetyl-CoA + CO2 + NADH + H+ (R00705, EC 1.2.1.18, 1.2.1.27). Catalysed by malonate-semialdehyde dehydrogenase (acetylating) / methylmalonate-semialdehyde dehydrogenase: mmsA_1 (MAUB_04290), mmsA_2 (MAUB_21520).
- 3-Oxopropanoate => Acetyl-CoA. 3-Oxopropanoate + CoA + NADP+ <=> Acetyl-CoA + CO2 + NADPH + H+ (R00706, EC 1.2.1.18). Catalysed by malonate-semialdehyde dehydrogenase (acetylating) / methylmalonate-semialdehyde dehydrogenase: mmsA_1, mmsA_2.
- Glycerone phosphate => D-Glyceraldehyde 3-phosphate. D-Glyceraldehyde 3-phosphate <=> Glycerone phosphate (R01015, EC 5.3.1.1). Catalysed by triosephosphate isomerase (TIM): tpiA (MAUB_03110).
- 1D-myo-Inositol 3-phosphate => 1-Phosphatidyl-1D-myo-inositol 3-phosphate. 1D-myo-Inositol 3-phosphate + CDP-diacylglycerol <=> 1-Phosphatidyl-1D-myo-inositol 3-phosphate + CMP (R13328, EC 2.7.8.-). Catalysed by phosphatidylinositol phosphate synthase: MAUB_01540.
- myo-Inositol 4-phosphate => myo-Inositol. myo-Inositol 4-phosphate + H2O <=> myo-Inositol + Orthophosphate (R01186, EC 3.1.3.25). Catalysed by myo-inositol-1(or 4)-monophosphatase: MAUB_03390, impA, MAUB_56790.
- D-Glucose 6-phosphate <=> 1D-myo-Inositol 3-phosphate (R07324, EC 5.5.1.4). Catalysed by myo-inositol-1-phosphate synthase: MAUB_33350.
